Beta oxidation of unsaturated fatty acids (n-9) (peroxisomal) in Mus musculus
Subsystem of 10090 (GEMsforTrophicLevels), a genome-scale metabolic model of Mus musculus. It holds 38 reactions and 11 genes.

1. Acyl Coenzyme A Oxidase, EC 1.3.3.6
   hexacosenoyl-CoA + O2 -> H2O2 + trans,cis-2,17-hexacosadienoyl-CoA  (peroxisome)
   Genes: Acox1 or Acox3

2. Enoyl Coenzyme A Hydratase, EC 4.2.1.17
   H2O + trans,cis-2,17-hexacosadienoyl-CoA -> 3(S)-hydroxy-hexacosenoyl-CoA  (peroxisome)
   Genes: (Eci3 or Eci2) and Ehhadh and Eci1 and Hadha

3. 3-Hydroxyacyl Coenzyme A Dehydrogenase, EC 1.1.1.35, 1.1.1.211
   3(S)-hydroxy-hexacosenoyl-CoA + NAD+ -> 3-oxo-hexacosenoyl-CoA + H+ + NADH  (peroxisome)
   Genes: (Acaa1b or Acaa1a) and Ehhadh and Hsd17b4

4. Acetyl Coenzyme A C-Acyltransferase, EC 2.3.1.16
   3-oxo-hexacosenoyl-CoA + CoA -> (15Z)-tetracosenoyl-CoA + acetyl-CoA  (peroxisome)
   Genes: (Acaa1b or Acaa1a) and Myo5b

5. Acyl Coenzyme A Oxidase, EC 1.3.3.6
   (15Z)-tetracosenoyl-CoA + O2 -> H2O2 + trans,cis-2,15-tetracosadienoyl-CoA  (peroxisome)
   Genes: Acox1 or Acox3

6. Enoyl Coenzyme A Hydratase, EC 4.2.1.17
   H2O + trans,cis-2,15-tetracosadienoyl-CoA -> 3(S)-hydroxy-cis-15-tetracosaenoyl-CoA  (peroxisome)
   Genes: (Eci3 or Eci2) and Ehhadh and Eci1 and Hadha

7. 3-Hydroxyacyl Coenzyme A Dehydrogenase, EC 1.1.1.35, 1.1.1.211
   3(S)-hydroxy-cis-15-tetracosaenoyl-CoA + NAD+ -> 3-oxo-cis-15-tetracosaenoyl-CoA + H+ + NADH  (peroxisome)
   Genes: (Acaa1b or Acaa1a) and Ehhadh and Hsd17b4

8. Acetyl Coenzyme A C-Acyltransferase, EC 2.3.1.16
   3-oxo-cis-15-tetracosaenoyl-CoA + CoA -> (13Z)-docosenoyl-CoA + acetyl-CoA  (peroxisome)
   Genes: (Acaa1b or Acaa1a) and Myo5b

9. Acyl Coenzyme A Oxidase, EC 1.3.3.6
   (13Z)-docosenoyl-CoA + O2 -> H2O2 + trans,cis-2,13-docosadienoyl-CoA  (peroxisome)
   Genes: Acox1 or Acox3

10. Enoyl Coenzyme A Hydratase, EC 4.2.1.17
   H2O + trans,cis-2,13-docosadienoyl-CoA -> 3(S)-hydroxy-13-cis-docosenoyl-CoA  (peroxisome)
   Genes: (Eci3 or Eci2) and Ehhadh and Eci1 and Hadha

11. 3-Hydroxyacyl Coenzyme A Dehydrogenase, EC 1.1.1.35, 1.1.1.211
   3(S)-hydroxy-13-cis-docosenoyl-CoA + NAD+ -> 3-oxo-13cis-docosenoyl-CoA + H+ + NADH  (peroxisome)
   Genes: (Acaa1b or Acaa1a) and Ehhadh and Hsd17b4

12. Acetyl Coenzyme A C-Acyltransferase, EC 2.3.1.16
   3-oxo-13cis-docosenoyl-CoA + CoA -> (11Z)-eicosenoyl-CoA + acetyl-CoA  (peroxisome)
   Genes: (Acaa1b or Acaa1a) and Myo5b

13. Acyl Coenzyme A Oxidase, EC 1.3.3.6
   (11Z)-eicosenoyl-CoA + O2 -> H2O2 + trans,cis-2,11-eicosadienoyl-CoA  (peroxisome)
   Genes: Acox1 or Acox3

14. Enoyl Coenzyme A Hydratase, EC 4.2.1.17
   H2O + trans,cis-2,11-eicosadienoyl-CoA -> 3(S)-hydroxy-11-cis-eicosenoyl-CoA  (peroxisome)
   Genes: (Eci3 or Eci2) and Ehhadh and Eci1 and Hadha

15. 3-Hydroxyacyl Coenzyme A Dehydrogenase, EC 1.1.1.35, 1.1.1.211
   3(S)-hydroxy-11-cis-eicosenoyl-CoA + NAD+ -> 3-oxo-11-cis-eicosenoyl-CoA + H+ + NADH  (peroxisome)
   Genes: (Acaa1b or Acaa1a) and Ehhadh and Hsd17b4

16. Acetyl Coenzyme A C-Acyltransferase, EC 2.3.1.16
   3-oxo-11-cis-eicosenoyl-CoA + CoA -> acetyl-CoA + oleoyl-CoA  (peroxisome)
   Genes: (Acaa1b or Acaa1a) and Myo5b

17. Acyl Coenzyme A Oxidase, EC 1.3.3.6
   O2 + oleoyl-CoA -> H2O2 + trans,cis-octadeca-2,9-dienoyl-CoA  (peroxisome)
   Genes: Acox1 or Acox3

18. Enoyl Coenzyme A Hydratase, EC 4.2.1.17
   H2O + trans,cis-octadeca-2,9-dienoyl-CoA -> (S)-3-hydroxyoleyleoyl-CoA  (peroxisome)
   Genes: (Eci3 or Eci2) and Ehhadh and Eci1 and Hadha

19. 3-Hydroxyacyl Coenzyme A Dehydrogenase, EC 1.1.1.35, 1.1.1.211
   (S)-3-hydroxyoleyleoyl-CoA + NAD+ -> 3-oxooleoyl-CoA + H+ + NADH  (peroxisome)
   Genes: (Acaa1b or Acaa1a) and Ehhadh and Hsd17b4

20. Acetyl Coenzyme A C-Acyltransferase, EC 2.3.1.16
   3-oxooleoyl-CoA + CoA -> 7-hexadecenoyl-CoA + acetyl-CoA  (peroxisome)
   Genes: (Acaa1b or Acaa1a) and Myo5b

21. Acyl Coenzyme A Oxidase, EC 1.3.3.6
   7-hexadecenoyl-CoA + O2 -> H2O2 + trans,cis-hexadeca-2,7-dienoyl-CoA  (peroxisome)
   Genes: Acox1 or Acox3
   Evidence: PMID 1047780, 8973539, 11135616

22. Enoyl Coenzyme A Hydratase, EC 4.2.1.17
   H2O + trans,cis-hexadeca-2,7-dienoyl-CoA -> (S)-3-hydroxy-7-hexadecenoyl-CoA  (peroxisome)
   Genes: (Eci3 or Eci2) and Ehhadh and Eci1 and Hadha
   Evidence: PMID 9920399, 10407780, 9568246, 7923814

23. 3-Hydroxyacyl Coenzyme A Dehydrogenase, EC 1.1.1.35, 1.1.1.211
   (S)-3-hydroxy-7-hexadecenoyl-CoA + NAD+ -> 3-oxo-7-hexadecenoyl-CoA + H+ + NADH  (peroxisome)
   Genes: (Acaa1b or Acaa1a) and Ehhadh and Hsd17b4
   Evidence: PMID 7923814, 8319713, 11427448, 9920399

24. Acetyl Coenzyme A C-Acyltransferase, EC 2.3.1.16
   3-oxo-7-hexadecenoyl-CoA + CoA -> 5-tetradecenoyl-CoA + acetyl-CoA  (peroxisome)
   Genes: (Acaa1b or Acaa1a) and Myo5b
   Evidence: PMID 7923814, 9920399, 9568246

25. Acyl Coenzyme A Oxidase, EC 1.3.3.6
   5-tetradecenoyl-CoA + O2 -> H2O2 + trans,cis-myristo-2,5-dienoyl-CoA  (peroxisome)
   Genes: Acox1 or Acox3
   Evidence: PMID 1047780, 8973539, 11135616

26. Enoyl Coenzyme A Hydratase, EC 4.2.1.17
   H2O + trans,cis-myristo-2,5-dienoyl-CoA -> cis-(3S)-hydroxytetradec-5-enoyl-CoA  (peroxisome)
   Genes: (Eci3 or Eci2) and Ehhadh and Eci1 and Hadha
   Evidence: PMID 9568246, 7923814, 9920399, 10407780

27. 3-Hydroxyacyl Coenzyme A Dehydrogenase, EC 1.1.1.35, 1.1.1.211
   cis-(3S)-hydroxytetradec-5-enoyl-CoA + NAD+ -> 3-oxomyrist-5-enoyl-CoA + H+ + NADH  (peroxisome)
   Genes: (Acaa1b or Acaa1a) and Ehhadh and Hsd17b4
   Evidence: PMID 8319713, 11427448, 9920399, 7923814

28. Acetyl Coenzyme A C-Acyltransferase, EC 2.3.1.16
   3-oxomyrist-5-enoyl-CoA + CoA -> (3Z)-dodecenoyl-CoA + acetyl-CoA  (peroxisome)
   Genes: (Acaa1b or Acaa1a) and Myo5b
   Evidence: PMID 9920399, 9568246, 7923814

29. HMR_3355, EC 5.3.3.8
   (2E)-dodecenoyl-CoA <-> (3Z)-dodecenoyl-CoA  (peroxisome)
   Genes: (Eci3 or Eci2) and Ehhadh and Eci1 and Hadha
   Evidence: PMID 8486162

30. HMR_3364, EC 1.3.3.6
   O2 + palmitoleoyl-CoA -> H2O2 + trans,cis-hexadeca-2,9-dienoyl-CoA  (peroxisome)
   Genes: Acox1 or Acox3
   Evidence: PMID 1047780, 8973539, 11135616

31. HMR_3365, EC 4.2.1.17
   H2O + trans,cis-hexadeca-2,9-dienoyl-CoA -> (S)-3-hydroxypalmitoleoyl-CoA  (peroxisome)
   Genes: (Eci3 or Eci2) and Ehhadh and Eci1 and Hadha
   Evidence: PMID 9920399, 10407780, 9568246, 7923814

32. HMR_3367, EC 1.1.1.35, 1.1.1.211
   (S)-3-hydroxypalmitoleoyl-CoA + NAD+ -> 3-oxopalmitoleoyl-CoA + H+ + NADH  (peroxisome)
   Genes: (Acaa1b or Acaa1a) and Ehhadh and Hsd17b4
   Evidence: PMID 7923814, 8319713, 11427448, 9920399

33. HMR_3368, EC 2.3.1.16
   3-oxopalmitoleoyl-CoA + CoA -> (7Z)-tetradecenoyl-CoA + acetyl-CoA  (peroxisome)
   Genes: (Acaa1b or Acaa1a) and Myo5b
   Evidence: PMID 7923814, 9920399, 9568246

34. HMR_3369, EC 1.3.3.6
   (7Z)-tetradecenoyl-CoA + O2 -> H2O2 + trans,cis-myristo-2,7-dienoyl-CoA  (peroxisome)
   Genes: Acox1 or Acox3
   Evidence: PMID 1047780, 8973539, 11135616

35. HMR_3370, EC 4.2.1.17
   H2O + trans,cis-myristo-2,7-dienoyl-CoA -> cis-(3S)-hydroxytetradec-7-enoyl-CoA  (peroxisome)
   Genes: (Eci3 or Eci2) and Ehhadh and Eci1 and Hadha
   Evidence: PMID 9568246, 7923814, 9920399, 10407780

36. HMR_3372, EC 1.1.1.35, 1.1.1.211
   cis-(3S)-hydroxytetradec-7-enoyl-CoA + NAD+ -> 3-oxomyrist-7-enoyl-CoA + H+ + NADH  (peroxisome)
   Genes: (Acaa1b or Acaa1a) and Ehhadh and Hsd17b4
   Evidence: PMID 8319713, 11427448, 9920399, 7923814

37. HMR_3373, EC 2.3.1.16
   3-oxomyrist-7-enoyl-CoA + CoA -> (5Z)-dodecenoyl-CoA + acetyl-CoA  (peroxisome)
   Genes: (Acaa1b or Acaa1a) and Myo5b
   Evidence: PMID 9920399, 9568246, 7923814

38. HMR_3375, EC 5.3.3.8
   (2E)-dodecenoyl-CoA <-> (5Z)-dodecenoyl-CoA  (peroxisome)
   Genes: (Eci3 or Eci2) and Ehhadh and Eci1 and Hadha

Genes: Acox1, Acox3, Eci3, Eci2, Ehhadh, Eci1, Hadha, Acaa1b, Acaa1a, Hsd17b4, Myo5b